Target: Col10a1
Organism: Rattus norvegicus (translated from human by orthology)
Identifier: A0A0G2K7A5

Regulation collected from pathway and interaction resources:
1. Signalling regulators without a cited paper, each activates Col10a1: Runx2 [Wang]
2. A6K9B6 induces transcription of Col10a1 [ExTRI, NTNU.Curated; PMID 17328886, 22072985]
3. Gli2 represses transcription of Col10a1 [ExTRI, GEREDB, NTNU.Curated; PMID 17328886, 22072985]
4. Runx2 induces transcription of Col10a1 [ExTRI, NTNU.Curated, TFactS, DoRothEA confidence D; PMID 19116917, 21887706]
5. A0A0G2JSI8 regulates transcription of Col10a1 [HTRIdb; PMID 20610535]
6. A0A8I6A306 represses transcription of Col10a1 [SIGNOR, TRRUST; PMID 21337390]
7. Egr1 induces transcription of Col10a1 [SIGNOR; PMID 21931594]
8. Epas1 induces transcription of Col10a1 [GEREDB, TRRUST, DoRothEA confidence D; PMID 20495570]
9. Lef1 induces transcription of Col10a1 [ExTRI, NTNU.Curated; PMID 22513174]
10. Nfkb1 represses transcription of Col10a1 [TFactS; PMID 16409866]
11. Sox9 (Transcription factor SOX-9) represses transcription of Col10a1 [ExTRI, GEREDB, NTNU.Curated; PMID 19306868]
12. Binding partners, no direction known: P4hb [HPRD, SPIKE; PMID 10436013]; Ubqln1 [HuRI, IntAct; PMID 25416956, 32296183]